Organism: Salegentibacter echinorum. Proteins placed by automatic annotation (unreviewed entries).

Member: glycine hydroxymethyltransferase (EC 2.1.2.1). Genes: glyA (SAMN05444483_101336, A0A1M5C4E6)
  (6R)-5,10-methylene-5,6,7,8-tetrahydrofolate + glycine + H2O = (6S)-5,6,7,8-tetrahydrofolate + L-serine [RHEA:15481]
Member: methylenetetrahydrofolate reductase (NADH) (EC 1.5.1.54); methylenetetrahydrofolate reductase [NAD(P)H] (EC 1.5.1.20). Genes: SAMN05444483_104102 (A0A1M5GCT4)
  (6S)-5-methyl-5,6,7,8-tetrahydrofolate + NAD(+) = (6R)-5,10-methylene-5,6,7,8-tetrahydrofolate + NADH + H(+) [RHEA:19821]
Member: methenyltetrahydrofolate cyclohydrolase (EC 3.5.4.9); methylenetetrahydrofolate dehydrogenase (NADP(+)) (EC 1.5.1.5). Genes: folD (SAMN05444483_11081, A0A1M5JDA6)
  (6R)-5,10-methenyltetrahydrofolate + H2O = (6R)-10-formyltetrahydrofolate + H(+) [RHEA:23700]
  (6R)-5,10-methylene-5,6,7,8-tetrahydrofolate + NADP(+) = (6R)-5,10-methenyltetrahydrofolate + NADPH [RHEA:22812]

Pathway: tetrahydrofolate interconversion (one-carbon metabolism) in Salegentibacter echinorum.
